3-deoxy-D-manno-octulosonate biosynthesis in Acinetobacter suaedae

Class: Carbohydrate biosynthesis. Proteins placed by automatic annotation (unreviewed entries).

Sub-pathway: 3-deoxy-D-manno-octulosonate from D-ribulose 5-phosphate
Step 2 of 3: 3-deoxy-8-phosphooctulonate synthase (EC 2.5.1.55). Genes: kdsA (F2A31_07525, A0A5P1URM4)
  D-arabinose 5-phosphate + phosphoenolpyruvate + H2O = 3-deoxy-alpha-D-manno-2-octulosonate-8-phosphate + phosphate [RHEA:14053]
